Pyruvate fermentation in Lacticaseibacillus nasuensis JCM 17158

Class: Fermentation. Proteins placed by automatic annotation (unreviewed entries).

Sub-pathway: formate from pyruvate
Step 1 of 1: formate C-acetyltransferase (EC 2.3.1.54). Genes: FD02_GL001185 (A0A0R1JPW5)
  formate + acetyl-CoA = pyruvate + CoA [RHEA:11844]
